DUMP biosynthesis in Pseudonocardia broussonetiae

Class: Pyrimidine metabolism. Proteins placed by automatic annotation (unreviewed entries).

Sub-pathway: dUMP from dCTP
Step 1 of 1: dCTP deaminase (dUMP-forming) (EC 3.5.4.30). Genes: dcd (HOP40_09130, A0A6M6JFQ7)
  dCTP + 2 H2O = dUMP + NH4(+) + diphosphate [RHEA:19205]

Sub-pathway: dUMP from dCTP (dUTP route)
Step 2 of 2: dUTP diphosphatase (EC 3.6.1.23). Genes: dut (HOP40_28725, A0A6M6JVC9)
  dUTP + H2O = dUMP + diphosphate + H(+) [RHEA:10248]
